Phosphatidylethanolamine biosynthesis in Acetobacter orleanensis

Class: Phospholipid metabolism. Proteins placed by automatic annotation (unreviewed entries).

Sub-pathway: phosphatidylethanolamine from CDP-diacylglycerol
Step 2 of 2: phosphatidylserine decarboxylase (EC 4.1.1.65). Genes: psd (AOR01nite_04950, A0A4Y3TJS3)
  a 1,2-diacyl-sn-glycero-3-phospho-L-serine + H(+) = a 1,2-diacyl-sn-glycero-3-phosphoethanolamine + CO2 [RHEA:20828]
